Protein biosynthesis > organelle machinery > plastidial ribosome > small ribosomal subunit proteome > component psRPS13 or mtRPS13
Setaria italica, MapMan bin assignment (PLAZA 5.0)

Identifier: 17.7.2.2.13
Parent bin: Protein biosynthesis > organelle machinery > plastidial ribosome > small ribosomal subunit proteome

Genes assigned to this bin (2):
- Seita.9G124400
- Seita.9G124300
